One subsystem of EMBL GEMs Algoriphagus hitonicola DSM 19315, a genome-scale metabolic model of Algoriphagus hitonicola DSM 19315: 3 reactions and 2 genes.
The model file names no subsystems; reactions are grouped by the subsystem or pathway that their identifiers have in BiGG, VMH, KEGG or MetaCyc, so a group may be only a fragment of its pathway.

1. 3-oxoadipate enol-lactone hydrolase, EC 3.1.1.24
   H2O + 5-Oxo-4,5-dihydrofuran-2-acetate -> H+ + 3-Oxoadipate  (cytosol)
   Genes: WP_092790045.1 or WP_092791704.1

2. Protocatechuate 3 4 dioxygenase, EC 1.13.11.3
   O2 + 3,4-Dihydroxybenzoate -> 2 H+ + Cis,cis-Butadiene-1,2,4-tricarboxylate  (cytosol)

3. MUCCY kt, EC 5.5.1.2
   H+ + Cis,cis-Butadiene-1,2,4-tricarboxylate -> 4-Carboxymuconolactone  (cytosol)

Subsystem: Aromatic Compounds Degradation, B Ketoadipate pathway